Protein ubiquitination in Ipomoea purpurea

Class: Protein modification. Proteins placed by automatic annotation (unreviewed entries).

Other members. Genes: A0A126X1G6, A0A126X2Z8
